Alpha-ribazole biosynthesis in Streptomyces xinghaiensis

Class: Nucleoside biosynthesis. Proteins placed by automatic annotation (unreviewed entries).

Sub-pathway: alpha-ribazole from 5,6-dimethylbenzimidazole
Step 1 of 2: nicotinate-nucleotide--dimethylbenzimidazole phosphoribosyltransferase (EC 2.4.2.21). Genes: cobT (SFRA_002610, A0A3R7HMZ6), cobT (SFRA_010865, A0A420V5S7)
  5,6-dimethylbenzimidazole + nicotinate beta-D-ribonucleotide = alpha-ribazole 5'-phosphate + nicotinate + H(+) [RHEA:11196]
